Oxalate degradation in Streptomyces roseirectus

Class: Metabolic intermediate degradation. Proteins placed by automatic annotation (unreviewed entries).

Sub-pathway: CO(2) and formate from oxalate
Step 1 of 2: formyl-CoA transferase (EC 2.8.3.16). Genes: frc (IAG44_07025, A0A7H0IS61)
  formyl-CoA + oxalate = oxalyl-CoA + formate [RHEA:16545]
